Organism: Rattus norvegicus (translated from human by orthology)

Regulation collected from pathway and interaction resources:
- A6J6R2 activates [this gene product] [HPRD, PhosphoPoint, SPIKE, SignaLink3; PMID 12754255, 16713569, 23331499]
- Plk1 acts on [this gene product] [HPRD, PhosphoPoint, SPIKE; PMID 16169070, 16713569]
- Ngf (Beta-nerve growth factor) acts on [this gene product] [CellTalkDB, EMBRACE, Fantom5, STRING, Wang, iTALK; PMID 32196115]
- Signalling regulators without a cited paper, each activates [this gene product]: Ptk2b [Wang]
- Binding partners, no direction known: A0A8I5ZL88 [Lit-BM-17, SPIKE; PMID 16713569, 24722188]; A0A8I5ZRY9 [HPRD, SPIKE; PMID 16169070, 16713569]; A6HI87 [HPRD, SPIKE; PMID 11084035, 16713569]; A6HIA5 [HPRD, KEGG, SPIKE, Wang; PMID 10985348, 16713569]; A6KB14 [HPRD, SPIKE; PMID 11084035, 11959851, 16713569]; Bag3 [HuRI, IntAct; PMID 25416956, 32296183]; Bhlhe40 [HuRI, IntAct; PMID 25416956, 32296183]; Ca8 [HINT, HuRI, IntAct; PMID 25910212, 25416956, 32296183]; Cd2bp2 [DOMINO, IntAct, Lit-BM-17, SPIKE; PMID 16000308]; Dazap2 [HuRI, IntAct; PMID 21516116, 32296183]; Dlx5 [HPRD, SPIKE; PMID 11084035, 16713569]; Eif3j [HPRD, SPIKE; PMID 16169070, 16713569]; Gpr135 [HPRD, SPIKE; PMID 16169070, 16713569]; Hgs [HINT, HuRI, IntAct; PMID 26871637, 32296183]; [this gene product] [HPRD, HuRI, IntAct; PMID 11084035, 11959851, 25416956, 32296183]; Mdfi [HuRI, IntAct; PMID 25416956, 32296183]; Pitx1 [HuRI, IntAct; PMID 24722188, 32296183]; Pja1 [HINT, HPRD, HuRI, IntAct, Lit-BM-17, SPIKE; PMID 11959851, 20864041, 32296183, 16713569]; Pja2 [HPRD, SPIKE; PMID 11959851, 16713569]; Rfx1 [HPRD, SPIKE; PMID 16169070, 16713569]; Rhoxf9 [HuRI, IntAct; PMID 25416956, 32296183]; Rhoxf9l1 [HuRI, IntAct; PMID 25416956, 32296183]; Sirt7 [HPRD, SPIKE; PMID 16169070, 16713569]; Smap2 [HuRI, IntAct; PMID 25416956, 32296183]; Tfg [HuRI, IntAct; PMID 25416956, 32296183]; Tuba4a [HPRD, SPIKE; PMID 16169070, 17145710]; Xiap [HPRD, Lit-BM-17, SPIKE; PMID 11546791, 24947323, 16713569]

Target: Maged1
Identifier: Q9ES73
Protein name: Melanoma-associated antigen D1